Organism: Subtercola endophyticus AK-R2A1-2, genome GCF_021044565.1 (Actinomycetota); 5 of 10 orthologous groups of one pathway present.

- AcoB, Pyruvate/2-oxoglutarate/acetoin dehydrogenase complex, dehydrogenase (E1) component, beta subunit (COG0022; EC 1.2.4.1): LQ955_RS16025 (WP_231025484.1, 328 aa)
- AceF, Pyruvate/2-oxoglutarate dehydrogenase complex, dihydrolipoamide acyltransferase (E2) component (COG0508; EC 2.3.1.12): LQ955_RS04280 (WP_231028033.1, 1283 aa), LQ955_RS05490 (WP_231027184.1, 497 aa), LQ955_RS16030 (WP_231025485.1, 458 aa)
- AcoA, TPP-dependent pyruvate or acetoin dehydrogenase subunit alpha (COG1071; EC 1.2.4.1): LQ955_RS16020 (WP_231025483.1, 373 aa)
- AceE, Pyruvate dehydrogenase complex, dehydrogenase (E1) component (COG2609; EC 1.2.4.1): LQ955_RS05245 (WP_231028054.1, 909 aa)
- PDC1, TPP-dependent 2-oxoacid decarboxylase, includes indolepyruvate decarboxylase (COG3961; EC 4.1.1.1): LQ955_RS12760 (WP_231024902.1, 687 aa), LQ955_RS20100 (WP_304961253.1, 605 aa)
Not found in this genome: PorA (COG0674), PorB (COG1013), PorG (COG1014), PorD (COG1144), PflD (COG1882)

Pathway or system: Pyruvate oxidation.
